Protein glycosylation in Micrococcus terreus

Class: Protein modification. Proteins placed by automatic annotation (unreviewed entries).

Other members. Genes: SAMN04487966_108100 (A0A1I7MPB4)
